L-arabinose degradation via L-ribulose in Flavobacterium cheongpyeongense

Class: Carbohydrate degradation. Proteins placed by automatic annotation (unreviewed entries).

Sub-pathway: D-xylulose 5-phosphate from L-arabinose (bacterial route)
Step 1 of 3: L-arabinose isomerase (EC 5.3.1.4). Genes: araA (DMB65_16485, A0A2V4C026)
  beta-L-arabinopyranose = L-ribulose [RHEA:14821]
Step 2 of 3: ribulokinase (EC 2.7.1.16). Genes: DMB65_16495 (A0A2V4BKZ5)
  L-ribulose + ATP = L-ribulose 5-phosphate + ADP + H(+) [RHEA:22072]
